Pathway: Sulfoquinovose metabolism - Thermosynechococcus sichuanensis
KEGG pathway tsq00566
Organism: Thermosynechococcus sichuanensis (Prokaryotes > Bacteria > Cyanobacteriota > Thermosynechococcus)
Derived from the reference map by orthology, which does not show that the pathway is active here.
Only part of this genome's gene assignments is listed here.

Reactions:
- UDP-glucose => UDP-6-sulfoquinovose. UDP-glucose + Sulfite <=> UDP-6-sulfoquinovose + H2O (R05775, EC 3.13.1.1). Catalysed by UDP-sulfoquinovose synthase: D3A95_09035.
